L-histidine biosynthesis in Saccharomycodes ludwigii

Class: Amino-acid biosynthesis. Proteins placed by automatic annotation (unreviewed entries).

Sub-pathway: L-histidine from 5-phospho-alpha-D-ribose 1-diphosphate
Step 3 of 9: phosphoribosyl-AMP cyclohydrolase (EC 3.5.4.19); phosphoribosyl-ATP diphosphatase (EC 3.6.1.31); histidinol dehydrogenase (EC 1.1.1.23). Genes: SCODWIG_00808 (A0A376B2Z2)
  1-(5-phospho-beta-D-ribosyl)-5'-AMP + H2O = 1-(5-phospho-beta-D-ribosyl)-5-[(5-phospho-beta-D-ribosylamino)methylideneamino]imidazole-4-carboxamide [RHEA:20049]
  1-(5-phospho-beta-D-ribosyl)-ATP + H2O = 1-(5-phospho-beta-D-ribosyl)-5'-AMP + diphosphate + H(+) [RHEA:22828]
  L-histidinol + 2 NAD(+) + H2O = L-histidine + 2 NADH + 3 H(+) [RHEA:20641]
Step 4 of 9: 1-(5-phosphoribosyl)-5-[(5-phosphoribosylamino)methylideneamino]imidazole-4-carboxamide isomerase (EC 5.3.1.16). Genes: SCODWIG_02804 (A0A376B8M1)
  1-(5-phospho-beta-D-ribosyl)-5-[(5-phospho-beta-D-ribosylamino)methylideneamino]imidazole-4-carboxamide = 5-[(5-phospho-1-deoxy-D-ribulos-1-ylimino)methylamino]-1-(5-phospho-beta-D-ribosyl)imidazole-4-carboxamide [RHEA:15469]
Step 5 of 9: imidazole glycerol-phosphate synthase (EC 4.3.2.10); glutaminase (EC 3.5.1.2). Genes: SCODWIG_01870 (A0A376B6B5)
  5-[(5-phospho-1-deoxy-D-ribulos-1-ylimino)methylamino]-1-(5-phospho-beta-D-ribosyl)imidazole-4-carboxamide + L-glutamine = D-erythro-1-(imidazol-4-yl)glycerol 3-phosphate + 5-amino-1-(5-phospho-beta-D-ribosyl)imidazole-4-carboxamide + L-glutamate + H(+) [RHEA:24793]
  L-glutamine + H2O = L-glutamate + NH4(+) [RHEA:15889]
Step 8 of 9: histidinol-phosphatase (EC 3.1.3.15). Genes: SCODWIG_02065 (A0A376B747)
  L-histidinol phosphate + H2O = L-histidinol + phosphate [RHEA:14465]
